# RNA biosynthesis > RNA polymerase II-dependent transcription > transcription co-activation > TFIId complex > component TAF14

Organism: Quercus lobata
Source: MapMan bin assignment (PLAZA 5.0)

Genes assigned to this bin (2):
- TAF14 (TBP-associated factor 14)
- LOC115967465 (transcription initiation factor TFIID subunit 14b)

Identifier: 15.3.4.2.9
Parent bin: RNA biosynthesis > RNA polymerase II-dependent transcription > transcription co-activation > TFIId complex
